Fatty acid biosynthesis in Methylobacterium planeticum

Class: Lipid metabolism. Proteins placed by automatic annotation (unreviewed entries).

Member: enoyl-[acyl-carrier-protein] reductase (NADH) (EC 1.3.1.9). Genes: fabI (F6X51_25180, A0A6N6MGW4), fabI (F6X51_16925, A0A6N6MLI6)
  a 2,3-saturated acyl-[ACP] + NAD(+) = a (2E)-enoyl-[ACP] + NADH + H(+) [RHEA:10240]
Member: beta-ketoacyl-[acyl-carrier-protein] synthase III (EC 2.3.1.180). Genes: fabH (F6X51_04035, A0A6N6MTK6)
  malonyl-[ACP] + acetyl-CoA + H(+) = 3-oxobutanoyl-[ACP] + CO2 + CoA [RHEA:12080]
Member: 3-hydroxyacyl-[acyl-carrier-protein] dehydratase (EC 4.2.1.59); trans-2-decenoyl-[acyl-carrier-protein] isomerase (EC 5.3.3.14). Genes: fabA (F6X51_16915, A0A6N6MLF5)
  a (3R)-hydroxyacyl-[ACP] = a (2E)-enoyl-[ACP] + H2O [RHEA:13097]
  (3R)-hydroxydecanoyl-[ACP] = (2E)-decenoyl-[ACP] + H2O [RHEA:41860]
  (2E)-decenoyl-[ACP] = (3Z)-decenoyl-[ACP] [RHEA:23568]
Member: 3-oxoacyl-[acyl-carrier-protein] reductase (EC 1.1.1.100). Genes: fabG (F6X51_04510, A0A6N6MZN4)
  a (3R)-hydroxyacyl-[ACP] + NADP(+) = a 3-oxoacyl-[ACP] + NADPH + H(+) [RHEA:17397]
Member: beta-ketoacyl-[acyl-carrier-protein] synthase I (EC 2.3.1.41); beta-ketoacyl-[acyl-carrier-protein] synthase II (EC 2.3.1.179). Genes: fabF (F6X51_04500, A0A6N6MYC9)
  a fatty acyl-[ACP] + malonyl-[ACP] + H(+) = a 3-oxoacyl-[ACP] + holo-[ACP] + CO2 [RHEA:22836]
  (9Z)-hexadecenoyl-[ACP] + malonyl-[ACP] + H(+) = 3-oxo-(11Z)-octadecenoyl-[ACP] + holo-[ACP] + CO2 [RHEA:55040]
Other members. Genes: acpP (F6X51_04505, A0A6N6MUI2), accB (F6X51_11180, A0A6N6MVC8)
